Pathway: Pinene, camphor and geraniol degradation - Pseudomonas fakonensis
KEGG pathway pfak00907
Organism: Pseudomonas fakonensis (Prokaryotes > Bacteria > other Gammaproteobacteria > Pseudomonas)
The steps and any description are KEGG's general ones. This genome's genes are matched to them by orthology.
Class: Metabolism > Metabolism of terpenoids and polyketides

[Reactions]
3-Hydroxy-3-(4-methylpent-3-en-1-yl)glutaryl-CoA => 7-Methyl-3-oxo-6-octenoyl-CoA. 3-Hydroxy-3-(4-methylpent-3-en-1-yl)glutaryl-CoA <=> 7-Methyl-3-oxo-6-octenoyl-CoA + Acetate (R08090, EC 4.1.3.4). Catalysed by hydroxymethylglutaryl-CoA lyase: KSS94_16355.
7-Methyl-3-oxo-6-octenoyl-CoA => 5-Methylhex-4-enoyl-CoA. 7-Methyl-3-oxo-6-octenoyl-CoA + CoA <=> 5-Methylhex-4-enoyl-CoA + Acetyl-CoA (R08091, EC 2.3.1.16). Catalysed by acetyl-CoA acyltransferase: fadA (KSS94_08525).
(2E)-5-Methylhexa-2,4-dienoyl-CoA => 3-Hydroxy-5-methylhex-4-enoyl-CoA. (2E)-5-Methylhexa-2,4-dienoyl-CoA + H2O <=> 3-Hydroxy-5-methylhex-4-enoyl-CoA (R08093, EC 4.2.1.17). Catalysed by enoyl-CoA hydratase: KSS94_17835; 3-hydroxyacyl-CoA dehydrogenase / enoyl-CoA hydratase / 3-hydroxybutyryl-CoA epimerase / enoyl-CoA isomerase: fadB (KSS94_08520).
3-Hydroxy-5-methylhex-4-enoyl-CoA => 5-Methyl-3-oxo-4-hexenoyl-CoA. 3-Hydroxy-5-methylhex-4-enoyl-CoA + NAD+ <=> 5-Methyl-3-oxo-4-hexenoyl-CoA + NADH + H+ (R08094, EC 1.1.1.35). Catalysed by 3-hydroxyacyl-CoA dehydrogenase / enoyl-CoA hydratase / 3-hydroxybutyryl-CoA epimerase / enoyl-CoA isomerase: fadB.
5-Methyl-3-oxo-4-hexenoyl-CoA => 3-Methylcrotonyl-CoA. 5-Methyl-3-oxo-4-hexenoyl-CoA + CoA <=> 3-Methylcrotonyl-CoA + Acetyl-CoA (R08095, EC 2.3.1.16). Catalysed by acetyl-CoA acyltransferase: fadA.
cis-2-Methyl-5-isopropylhexa-2,5-dienoyl-CoA => 3-Hydroxy-2,6-dimethyl-5-methylene-heptanoyl-CoA. cis-2-Methyl-5-isopropylhexa-2,5-dienoyl-CoA + H2O <=> 3-Hydroxy-2,6-dimethyl-5-methylene-heptanoyl-CoA (R06411, EC 4.2.1.17). Catalysed by enoyl-CoA hydratase: KSS94_17835; 3-hydroxyacyl-CoA dehydrogenase / enoyl-CoA hydratase / 3-hydroxybutyryl-CoA epimerase / enoyl-CoA isomerase: fadB.
trans-2-Methyl-5-isopropylhexa-2,5-dienoyl-CoA => 3-Hydroxy-2,6-dimethyl-5-methylene-heptanoyl-CoA. trans-2-Methyl-5-isopropylhexa-2,5-dienoyl-CoA + H2O <=> 3-Hydroxy-2,6-dimethyl-5-methylene-heptanoyl-CoA (R06412, EC 4.2.1.17). Catalysed by enoyl-CoA hydratase: KSS94_17835; 3-hydroxyacyl-CoA dehydrogenase / enoyl-CoA hydratase / 3-hydroxybutyryl-CoA epimerase / enoyl-CoA isomerase: fadB.
